Lipid metabolism > glycerolipid biosynthesis > phosphatidylethanolamine > mitochondrial phosphatidylserine decarboxylation pathway > membrane juxtaposition-dependent route > MICOS complex
Brassica napus, MapMan bin assignment (PLAZA 5.0)

Identifier: 5.2.4.3.2.1
Parent bin: Lipid metabolism > glycerolipid biosynthesis > phosphatidylethanolamine > mitochondrial phosphatidylserine decarboxylation pathway > membrane juxtaposition-dependent route
Child terms with annotated genes: Lipid metabolism > glycerolipid biosynthesis > phosphatidylethanolamine > mitochondrial phosphatidylserine decarboxylation pathway > membrane juxtaposition-dependent route > MICOS complex > component Mic60 (4); Lipid metabolism > glycerolipid biosynthesis > phosphatidylethanolamine > mitochondrial phosphatidylserine decarboxylation pathway > membrane juxtaposition-dependent route > MICOS complex > component Mic10 (8); Lipid metabolism > glycerolipid biosynthesis > phosphatidylethanolamine > mitochondrial phosphatidylserine decarboxylation pathway > membrane juxtaposition-dependent route > MICOS complex > component DGS1 (4)

Lipid metabolism > glycerolipid biosynthesis > phosphatidylethanolamine > mitochondrial phosphatidylserine decarboxylation pathway > membrane juxtaposition-dependent route > MICOS complex > component Mic60 (4):
C01p00710, C03p78130, A08p23440, A01p00580

Lipid metabolism > glycerolipid biosynthesis > phosphatidylethanolamine > mitochondrial phosphatidylserine decarboxylation pathway > membrane juxtaposition-dependent route > MICOS complex > component Mic10 (8):
- A07p14330
- A07p30330
- A07p38280
- A08p28490
- C06p35100
- C06p46340
- C07p21100
- C08p21600

Lipid metabolism > glycerolipid biosynthesis > phosphatidylethanolamine > mitochondrial phosphatidylserine decarboxylation pathway > membrane juxtaposition-dependent route > MICOS complex > component DGS1 (4):
- A02p01460
- A03p05510
- C02p05680
- C03p06430
